EMBL GEMs Shewanella algae MARS 14: Glycine, serine, alanine, and threonine metabolism
Organism: Shewanella algae MARS 14
3 reactions and 3 genes.
The model file names no subsystems; reactions are grouped by the subsystem or pathway that their identifiers have in BiGG, VMH, KEGG or MetaCyc, so a group may be only a fragment of its pathway.

reaction | equation | compartment | EC | gene rule | PMID
GLYATi: Glycine C acetyltransferase  irreversible | L-2-Amino-3-oxobutanoate + CoA → Acetyl-CoA + Glycine | cytosol | 2.3.1.37 | WP_025888991.1 | -
THRA2i: L-allo-Threonine Aldolase | L-Allo-threonine → Acetaldehyde + Glycine | cytosol | 4.1.2.5 | WP_044733997.1 or WP_044734009.1 | -
THRAi: Threonine aldolase | L-Threonine → Acetaldehyde + Glycine | cytosol | 4.1.2.5 | WP_044734009.1 | -

Genes: WP_025888991.1, WP_044733997.1, WP_044734009.1